Target: Col20a1
Organism: Rattus norvegicus (translated from human by orthology)
Identifier: D3ZII5

Regulation collected from pathway and interaction resources:
- Foxp3 regulates transcription of Col20a1 [HTRIdb; PMID 20554955]
- Binding partners, no direction known: Tex11 [HPRD, SPIKE; PMID 16189514, 17145710]